Target: Ankrd49
Organism: Mus musculus (translated from human by orthology)
Evidence: text mining, prediction, high-throughput screens or automatic expansion of pathway diagrams; not curated as such by hand
Identifier: Q8VE42
Protein name: Ankyrin repeat domain-containing protein 49

Text-mined or predicted regulation:
Transcription factors without a cited paper, each regulates transcription of Ankrd49: Ctcf, E2f4, Egr1, Ets1, Fos, Hnf4a, Stat1 [PAZAR, DoRothEA confidence D]